A KEGG organism pathway
Organism: Mangrovibacter phragmitis (Prokaryotes > Bacteria > Enterobacteria > Mangrovibacter)
Projected from a reference pathway through KEGG orthologs, so not all of it need apply to this organism.

[Reaction sequence 1 (genes listed for only part of it)]
1. Palmitoyl-CoA => trans-Hexadec-2-enoyl-CoA. Palmitoyl-CoA + FAD <=> trans-Hexadec-2-enoyl-CoA + FADH2 (R01279, EC 1.3.99.-). Catalysed by acyl-CoA dehydrogenase: fadE (MPHASIOC01_004389).
2. trans-Hexadec-2-enoyl-CoA <=> (S)-3-Hydroxyhexadecanoyl-CoA. (S)-3-Hydroxyhexadecanoyl-CoA <=> trans-Hexadec-2-enoyl-CoA + H2O (R04738, EC 4.2.1.17). Catalysed by 3-hydroxyacyl-CoA dehydrogenase / enoyl-CoA hydratase / 3-hydroxybutyryl-CoA epimerase: fadJ (MPHASIOC01_002660); 3-hydroxyacyl-CoA dehydrogenase / enoyl-CoA hydratase / 3-hydroxybutyryl-CoA epimerase / enoyl-CoA isomerase: fadB (MPHASIOC01_005203).
3. (S)-3-Hydroxyhexadecanoyl-CoA <=> 3-Oxopalmitoyl-CoA. (S)-3-Hydroxyhexadecanoyl-CoA + NAD+ <=> 3-Oxopalmitoyl-CoA + NADH + H+ (R04737, EC 1.1.1.35). Catalysed by 3-hydroxyacyl-CoA dehydrogenase / enoyl-CoA hydratase / 3-hydroxybutyryl-CoA epimerase: fadJ; 3-hydroxyacyl-CoA dehydrogenase / enoyl-CoA hydratase / 3-hydroxybutyryl-CoA epimerase / enoyl-CoA isomerase: fadB.
4. 3-Oxopalmitoyl-CoA <=> Tetradecanoyl-CoA + Acetyl-CoA. Tetradecanoyl-CoA + Acetyl-CoA <=> CoA + 3-Oxopalmitoyl-CoA (R03991, EC 2.3.1.16). Catalysed by acetyl-CoA acyltransferase: fadI (MPHASIOC01_002661), fadA (MPHASIOC01_005204).
5. Tetradecanoyl-CoA => trans-Tetradec-2-enoyl-CoA. Tetradecanoyl-CoA + FAD <=> trans-Tetradec-2-enoyl-CoA + FADH2 (R03990, EC 1.3.99.-). Catalysed by acyl-CoA dehydrogenase: fadE.
6. trans-Tetradec-2-enoyl-CoA <=> (S)-3-Hydroxytetradecanoyl-CoA. (S)-3-Hydroxytetradecanoyl-CoA <=> trans-Tetradec-2-enoyl-CoA + H2O (R04740, EC 4.2.1.17). Catalysed by 3-hydroxyacyl-CoA dehydrogenase / enoyl-CoA hydratase / 3-hydroxybutyryl-CoA epimerase: fadJ; 3-hydroxyacyl-CoA dehydrogenase / enoyl-CoA hydratase / 3-hydroxybutyryl-CoA epimerase / enoyl-CoA isomerase: fadB.
7. (S)-3-Hydroxytetradecanoyl-CoA <=> 3-Oxotetradecanoyl-CoA. (S)-3-Hydroxytetradecanoyl-CoA + NAD+ <=> 3-Oxotetradecanoyl-CoA + NADH (R04739, EC 1.1.1.35). Catalysed by 3-hydroxyacyl-CoA dehydrogenase / enoyl-CoA hydratase / 3-hydroxybutyryl-CoA epimerase: fadJ; 3-hydroxyacyl-CoA dehydrogenase / enoyl-CoA hydratase / 3-hydroxybutyryl-CoA epimerase / enoyl-CoA isomerase: fadB.
8. 3-Oxotetradecanoyl-CoA <=> Lauroyl-CoA + Acetyl-CoA. Lauroyl-CoA + Acetyl-CoA <=> CoA + 3-Oxotetradecanoyl-CoA (R03858, EC 2.3.1.16). Catalysed by acetyl-CoA acyltransferase: fadI, fadA.
9. Lauroyl-CoA => 2-trans-Dodecenoyl-CoA. Lauroyl-CoA + FAD <=> 2-trans-Dodecenoyl-CoA + FADH2 (R03857, EC 1.3.99.-). Catalysed by acyl-CoA dehydrogenase: fadE.
10. 2-trans-Dodecenoyl-CoA <=> (S)-3-Hydroxydodecanoyl-CoA. (S)-3-Hydroxydodecanoyl-CoA <=> 2-trans-Dodecenoyl-CoA + H2O (R04170, EC 4.2.1.17). Catalysed by 3-hydroxyacyl-CoA dehydrogenase / enoyl-CoA hydratase / 3-hydroxybutyryl-CoA epimerase: fadJ; 3-hydroxyacyl-CoA dehydrogenase / enoyl-CoA hydratase / 3-hydroxybutyryl-CoA epimerase / enoyl-CoA isomerase: fadB.
11. (S)-3-Hydroxydodecanoyl-CoA <=> 3-Oxododecanoyl-CoA. (S)-3-Hydroxydodecanoyl-CoA + NAD+ <=> 3-Oxododecanoyl-CoA + NADH + H+ (R04741, EC 1.1.1.35). Catalysed by 3-hydroxyacyl-CoA dehydrogenase / enoyl-CoA hydratase / 3-hydroxybutyryl-CoA epimerase: fadJ; 3-hydroxyacyl-CoA dehydrogenase / enoyl-CoA hydratase / 3-hydroxybutyryl-CoA epimerase / enoyl-CoA isomerase: fadB.
12. 3-Oxododecanoyl-CoA <=> Decanoyl-CoA + Acetyl-CoA. Decanoyl-CoA + Acetyl-CoA <=> CoA + 3-Oxododecanoyl-CoA (R04742, EC 2.3.1.16). Catalysed by acetyl-CoA acyltransferase: fadI, fadA.
13. Decanoyl-CoA => trans-Dec-2-enoyl-CoA. Decanoyl-CoA + FAD <=> trans-Dec-2-enoyl-CoA + FADH2 (R04754, EC 1.3.99.-). Catalysed by acyl-CoA dehydrogenase: fadE.
14. trans-Dec-2-enoyl-CoA <=> (S)-Hydroxydecanoyl-CoA. (S)-Hydroxydecanoyl-CoA <=> trans-Dec-2-enoyl-CoA + H2O (R04744, EC 4.2.1.17). Catalysed by 3-hydroxyacyl-CoA dehydrogenase / enoyl-CoA hydratase / 3-hydroxybutyryl-CoA epimerase: fadJ; 3-hydroxyacyl-CoA dehydrogenase / enoyl-CoA hydratase / 3-hydroxybutyryl-CoA epimerase / enoyl-CoA isomerase: fadB.
15. (S)-Hydroxydecanoyl-CoA <=> 3-Oxodecanoyl-CoA. Reaction R04743. No gene is listed for this step.
16. 3-Oxodecanoyl-CoA <=> Octanoyl-CoA + Acetyl-CoA. Octanoyl-CoA + Acetyl-CoA <=> CoA + 3-Oxodecanoyl-CoA (R03778, EC 2.3.1.16). Catalysed by acetyl-CoA acyltransferase: fadI, fadA.
17. Octanoyl-CoA => trans-Oct-2-enoyl-CoA. Octanoyl-CoA + FAD <=> trans-Oct-2-enoyl-CoA + FADH2 (R03777, EC 1.3.99.-). Catalysed by acyl-CoA dehydrogenase: fadE.
18. trans-Oct-2-enoyl-CoA <=> (S)-3-Hydroxyoctanoyl-CoA. (S)-3-Hydroxyoctanoyl-CoA <=> trans-Oct-2-enoyl-CoA + H2O (R04746, EC 4.2.1.17). Catalysed by 3-hydroxyacyl-CoA dehydrogenase / enoyl-CoA hydratase / 3-hydroxybutyryl-CoA epimerase: fadJ; 3-hydroxyacyl-CoA dehydrogenase / enoyl-CoA hydratase / 3-hydroxybutyryl-CoA epimerase / enoyl-CoA isomerase: fadB.
19. (S)-3-Hydroxyoctanoyl-CoA <=> 3-Oxooctanoyl-CoA. (S)-3-Hydroxyoctanoyl-CoA + NAD+ <=> 3-Oxooctanoyl-CoA + NADH + H+ (R04745, EC 1.1.1.35). Catalysed by 3-hydroxyacyl-CoA dehydrogenase / enoyl-CoA hydratase / 3-hydroxybutyryl-CoA epimerase: fadJ; 3-hydroxyacyl-CoA dehydrogenase / enoyl-CoA hydratase / 3-hydroxybutyryl-CoA epimerase / enoyl-CoA isomerase: fadB.
20. 3-Oxooctanoyl-CoA <=> Hexanoyl-CoA + Acetyl-CoA. Hexanoyl-CoA + Acetyl-CoA <=> CoA + 3-Oxooctanoyl-CoA (R04747, EC 2.3.1.16). Catalysed by acetyl-CoA acyltransferase: fadI, fadA.
21. Hexanoyl-CoA => trans-Hex-2-enoyl-CoA. Hexanoyl-CoA + FAD <=> trans-Hex-2-enoyl-CoA + FADH2 (R04751, EC 1.3.99.-). Catalysed by acyl-CoA dehydrogenase: fadE.
22. trans-Hex-2-enoyl-CoA <=> (S)-Hydroxyhexanoyl-CoA. (S)-Hydroxyhexanoyl-CoA <=> trans-Hex-2-enoyl-CoA + H2O (R04749, EC 4.2.1.17). Catalysed by 3-hydroxyacyl-CoA dehydrogenase / enoyl-CoA hydratase / 3-hydroxybutyryl-CoA epimerase: fadJ; 3-hydroxyacyl-CoA dehydrogenase / enoyl-CoA hydratase / 3-hydroxybutyryl-CoA epimerase / enoyl-CoA isomerase: fadB.
23. (S)-Hydroxyhexanoyl-CoA <=> 3-Oxohexanoyl-CoA. (S)-Hydroxyhexanoyl-CoA + NAD+ <=> 3-Oxohexanoyl-CoA + NADH + H+ (R04748, EC 1.1.1.35). Catalysed by 3-hydroxyacyl-CoA dehydrogenase / enoyl-CoA hydratase / 3-hydroxybutyryl-CoA epimerase: fadJ; 3-hydroxyacyl-CoA dehydrogenase / enoyl-CoA hydratase / 3-hydroxybutyryl-CoA epimerase / enoyl-CoA isomerase: fadB.
24. 3-Oxohexanoyl-CoA <=> Butanoyl-CoA + Acetyl-CoA. Acetyl-CoA + Butanoyl-CoA <=> CoA + 3-Oxohexanoyl-CoA (R01177, EC 2.3.1.16, 2.3.1.9). Catalysed by acetyl-CoA C-acetyltransferase: MPHASIOC01_003263; acetyl-CoA acyltransferase: fadI, fadA.
25. Butanoyl-CoA => Crotonoyl-CoA. Butanoyl-CoA + FAD <=> FADH2 + Crotonoyl-CoA (R01175, EC 1.3.99.-). Catalysed by acyl-CoA dehydrogenase: fadE.
26. Crotonoyl-CoA <=> (S)-3-Hydroxybutanoyl-CoA. (S)-3-Hydroxybutanoyl-CoA <=> Crotonoyl-CoA + H2O (R03026, EC 4.2.1.17). Catalysed by 3-hydroxyacyl-CoA dehydrogenase / enoyl-CoA hydratase / 3-hydroxybutyryl-CoA epimerase: fadJ; 3-hydroxyacyl-CoA dehydrogenase / enoyl-CoA hydratase / 3-hydroxybutyryl-CoA epimerase / enoyl-CoA isomerase: fadB.
27. (S)-3-Hydroxybutanoyl-CoA <=> Acetoacetyl-CoA. (S)-3-Hydroxybutanoyl-CoA + NAD+ <=> Acetoacetyl-CoA + NADH + H+ (R01975, EC 1.1.1.35). Catalysed by 3-hydroxyacyl-CoA dehydrogenase / enoyl-CoA hydratase / 3-hydroxybutyryl-CoA epimerase: fadJ; 3-hydroxyacyl-CoA dehydrogenase / enoyl-CoA hydratase / 3-hydroxybutyryl-CoA epimerase / enoyl-CoA isomerase: fadB.
28. Acetoacetyl-CoA <=> Acetyl-CoA. 2 Acetyl-CoA <=> CoA + Acetoacetyl-CoA (R00238, EC 2.3.1.16, 2.3.1.9). Catalysed by acetyl-CoA C-acetyltransferase: MPHASIOC01_003263; acetyl-CoA acyltransferase: fadI, fadA.

[Further reactions]
Hexadecanoic acid <=> Palmitoyl-CoA. ATP + Hexadecanoic acid + CoA <=> AMP + Palmitoyl-CoA + Diphosphate (R01280, EC 6.2.1.3). Catalysed by long-chain-fatty-acid---CoA ligase: fadD (MPHASIOC01_001482).
(S)-3-Hydroxybutanoyl-CoA <=> (R)-3-Hydroxybutanoyl-CoA (R03276, EC 5.1.2.3). Catalysed by 3-hydroxyacyl-CoA dehydrogenase / enoyl-CoA hydratase / 3-hydroxybutyryl-CoA epimerase: fadJ; 3-hydroxyacyl-CoA dehydrogenase / enoyl-CoA hydratase / 3-hydroxybutyryl-CoA epimerase / enoyl-CoA isomerase: fadB.
Acyl-carrier protein + Long-chain fatty acid <=> Long-chain acyl-[acyl-carrier protein]. ATP + Long-chain fatty acid + Acyl-carrier protein <=> AMP + Diphosphate + Long-chain acyl-[acyl-carrier protein] (R01406, EC 6.2.1.20). Catalysed by acyl-[acyl-carrier-protein]-phospholipid O-acyltransferase / long-chain-fatty-acid--[acyl-carrier-protein] ligase: aas (MPHASIOC01_003242).
cis,cis-3,6-Dodecadienoyl-CoA <=> trans,cis-Lauro-2,6-dienoyl-CoA (R04756, EC 5.3.3.8). Catalysed by 3-hydroxyacyl-CoA dehydrogenase / enoyl-CoA hydratase / 3-hydroxybutyryl-CoA epimerase / enoyl-CoA isomerase: fadB.
Primary alcohol <=> Aldehyde. Primary alcohol + NAD+ <=> Aldehyde + NADH + H+ (R00623, EC 1.1.1.1). Catalysed by S-(hydroxymethyl)glutathione dehydrogenase / alcohol dehydrogenase: MPHASIOC01_000309; acetaldehyde dehydrogenase / alcohol dehydrogenase: adhE (MPHASIOC01_001415); alcohol dehydrogenase, propanol-preferring: adhP (MPHASIOC01_002571); alcohol dehydrogenase: fucO (MPHASIOC01_000205), MPHASIOC01_001596.

[Other genes on the map]
MPHASIOC01_004992

The pathway described above: Fatty acid degradation - Mangrovibacter phragmitis
KEGG pathway mphg00071
Class: Metabolism > Lipid metabolism

[Modules complete in this genome]
beta-Oxidation, acyl-CoA synthesis (M00086)
beta-Oxidation (M00087)
